Peptidoglycan biosynthesis in Pseudoalteromonas caenipelagi

Class: Cell wall biogenesis. Proteins placed by automatic annotation (unreviewed entries).

Member: D-alanine--D-alanine ligase (EC 6.3.2.4). Genes: ddl (HG263_14940, A0A849VJC5)
  2 D-alanine + ATP = D-alanyl-D-alanine + ADP + phosphate + H(+) [RHEA:11224]
Member: UDP-N-acetylmuramate dehydrogenase (EC 1.3.1.98). Genes: murB (HG263_11675, A0A849VDK7)
  UDP-N-acetyl-alpha-D-muramate + NADP(+) = UDP-N-acetyl-3-O-(1-carboxyvinyl)-alpha-D-glucosamine + NADPH + H(+) [RHEA:12248]
Member: glutamate racemase (EC 5.1.1.3). Genes: murI (HG263_21505, A0A849VKY0)
  L-glutamate = D-glutamate [RHEA:12813]
Member: UDP-N-acetylmuramoyl-L-alanine--D-glutamate ligase (EC 6.3.2.9). Genes: murD (HG263_14960, A0A849VF88)
  UDP-N-acetyl-alpha-D-muramoyl-L-alanine + D-glutamate + ATP = UDP-N-acetyl-alpha-D-muramoyl-L-alanyl-D-glutamate + ADP + phosphate + H(+) [RHEA:16429]
Member: UDP-N-acetylglucosamine 1-carboxyvinyltransferase (EC 2.5.1.7). Genes: murA (HG263_21490, A0A849VJS4)
  phosphoenolpyruvate + UDP-N-acetyl-alpha-D-glucosamine = UDP-N-acetyl-3-O-(1-carboxyvinyl)-alpha-D-glucosamine + phosphate [RHEA:18681]
Member: UDP-N-acetylmuramate--L-alanine ligase (EC 6.3.2.8). Genes: murC (HG263_14945, A0A849VEL2)
  UDP-N-acetyl-alpha-D-muramate + L-alanine + ATP = UDP-N-acetyl-alpha-D-muramoyl-L-alanine + ADP + phosphate + H(+) [RHEA:23372]
Member: UDP-N-acetylmuramoyl-L-alanyl-D-glutamate--2,6-diaminopimelate ligase (EC 6.3.2.13). Genes: murE (HG263_14975, A0A849VGJ2)
  UDP-N-acetyl-alpha-D-muramoyl-L-alanyl-D-glutamate + meso-2,6-diaminopimelate + ATP = UDP-N-acetyl-alpha-D-muramoyl-L-alanyl-gamma-D-glutamyl-meso-2,6-diaminopimelate + ADP + phosphate + H(+) [RHEA:23676]
Member: peptidoglycan glycosyltransferase (EC 2.4.99.28). Genes: HG263_11070 (A0A849VBP8), mrcB (HG263_16275, A0A849VH06), ftsW (HG263_14955, A0A849VJ42), rodA (HG263_18805, A0A849VLU0)
  [GlcNAc-(1->4)-Mur2Ac(oyl-L-Ala-gamma-D-Glu-L-Lys-D-Ala-D-Ala)](n)-di-trans,octa-cis-undecaprenyl diphosphate + beta-D-GlcNAc-(1->4)-Mur2Ac(oyl-L-Ala-gamma-D-Glu-L-Lys-D-Ala-D-Ala)-di-trans,octa-cis-undecaprenyl diphosphate = [GlcNAc-(1->4)-Mur2Ac(oyl-L-Ala-gamma-D-Glu-L-Lys-D-Ala-D-Ala)](n+1)-di-trans,octa-cis-undecaprenyl diphosphate + di-trans,octa-cis-undecaprenyl diphosphate + H(+) [RHEA:23708]
Member: UDP-N-acetylmuramoyl-tripeptide--D-alanyl-D-alanine ligase (EC 6.3.2.10). Genes: murF (HG263_14970, A0A849VJN0)
  D-alanyl-D-alanine + UDP-N-acetyl-alpha-D-muramoyl-L-alanyl-gamma-D-glutamyl-meso-2,6-diaminopimelate + ATP = UDP-N-acetyl-alpha-D-muramoyl-L-alanyl-gamma-D-glutamyl-meso-2,6-diaminopimeloyl-D-alanyl-D-alanine + ADP + phosphate + H(+) [RHEA:28374]
Member: phospho-N-acetylmuramoyl-pentapeptide-transferase (EC 2.7.8.13). Genes: mraY (HG263_14965, A0A849VEY6)
  UDP-N-acetyl-alpha-D-muramoyl-L-alanyl-gamma-D-glutamyl-meso-2,6-diaminopimeloyl-D-alanyl-D-alanine + di-trans,octa-cis-undecaprenyl phosphate = di-trans,octa-cis-undecaprenyl diphospho-N-acetyl-alpha-D-muramoyl-L-alanyl-D-glutamyl-meso-2,6-diaminopimeloyl-D-alanyl-D-alanine + UMP [RHEA:28386]
Member: undecaprenyldiphospho-muramoylpentapeptide beta-N-acetylglucosaminyltransferase (EC 2.4.1.227). Genes: murG (HG263_14950, A0A849VH70)
  di-trans,octa-cis-undecaprenyl diphospho-N-acetyl-alpha-D-muramoyl-L-alanyl-D-glutamyl-meso-2,6-diaminopimeloyl-D-alanyl-D-alanine + UDP-N-acetyl-alpha-D-glucosamine = di-trans,octa-cis-undecaprenyl diphospho-[N-acetyl-alpha-D-glucosaminyl-(1->4)]-N-acetyl-alpha-D-muramoyl-L-alanyl-D-glutamyl-meso-2,6-diaminopimeloyl-D-alanyl-D-alanine + UDP + H(+) [RHEA:31227]
Other members. Genes: ftsI (HG263_14980, A0A849VDR5), HG263_18815 (A0A849VFQ9), murJ (HG263_08735, A0A849VFY0), mrdA (HG263_18800, A0A849VGZ1)
